Histidine metabolism - Paucilactobacillus nenjiangensis
KEGG pathway lnn00340
Organism: Paucilactobacillus nenjiangensis (Prokaryotes > Bacteria > Bacilli > Paucilactobacillus)
Genes are placed on KEGG's reference pathway by orthology. The organism may not use every step.
Class: Metabolism > Amino acid metabolism

## Histidine biosynthesis, PRPP => histidine (module M00026, complete in this genome)
(1) 5-Phospho-alpha-D-ribose 1-diphosphate <=> 1-(5-Phospho-D-ribosyl)-ATP. 1-(5-Phospho-D-ribosyl)-ATP + Diphosphate <=> ATP + 5-Phospho-alpha-D-ribose 1-diphosphate (R01071, EC 2.4.2.17). Catalysed by ATP phosphoribosyltransferase: F0161_01490; ATP phosphoribosyltransferase regulatory subunit: F0161_01485.
(2) 1-(5-Phospho-D-ribosyl)-ATP => Phosphoribosyl-AMP. 1-(5-Phospho-D-ribosyl)-ATP + H2O <=> Phosphoribosyl-AMP + Diphosphate (R04035, EC 3.6.1.31). Catalysed by phosphoribosyl-ATP pyrophosphohydrolase: hisE (F0161_01525); phosphoribosyl-AMP cyclohydrolase / phosphoribosyl-ATP pyrophosphohydrolase: hisI (F0161_01520).
(3) Phosphoribosyl-AMP => 5-(5-Phospho-D-ribosylaminoformimino)-1-(5-phosphoribosyl)-imidazole-4-carboxamide. Phosphoribosyl-AMP + H2O <=> 5-(5-Phospho-D-ribosylaminoformimino)-1-(5-phosphoribosyl)-imidazole-4-carboxamide (R04037, EC 3.5.4.19). Catalysed by phosphoribosyl-AMP cyclohydrolase / phosphoribosyl-ATP pyrophosphohydrolase: hisI.
(4) 5-(5-Phospho-D-ribosylaminoformimino)-1-(5-phosphoribosyl)-imidazole-4-carboxamide <=> N-(5'-Phospho-D-1'-ribulosylformimino)-5-amino-1-(5''-phospho-D-ribosyl)-4-imidazolecarboxamide (R04640, EC 5.3.1.16). Catalysed by phosphoribosylformimino-5-aminoimidazole carboxamide ribotide isomerase: hisA (F0161_01510).
(5) N-(5'-Phospho-D-1'-ribulosylformimino)-5-amino-1-(5''-phospho-D-ribosyl)-4-imidazolecarboxamide => D-erythro-1-(Imidazol-4-yl)glycerol 3-phosphate. N-(5'-Phospho-D-1'-ribulosylformimino)-5-amino-1-(5''-phospho-D-ribosyl)-4-imidazolecarboxamide + L-Glutamine <=> D-erythro-1-(Imidazol-4-yl)glycerol 3-phosphate + 1-(5'-Phosphoribosyl)-5-amino-4-imidazolecarboxamide + L-Glutamate (R04558, EC 4.3.2.10). Catalysed by imidazole glycerol-phosphate synthase subunit HisF: hisF (F0161_01515); imidazole glycerol-phosphate synthase subunit HisH: hisH (F0161_01505).
(6) D-erythro-1-(Imidazol-4-yl)glycerol 3-phosphate => 3-(Imidazol-4-yl)-2-oxopropyl phosphate. D-erythro-1-(Imidazol-4-yl)glycerol 3-phosphate <=> 3-(Imidazol-4-yl)-2-oxopropyl phosphate + H2O (R03457, EC 4.2.1.19). Catalysed by imidazoleglycerol-phosphate dehydratase: hisB (F0161_01500).
(7) 3-(Imidazol-4-yl)-2-oxopropyl phosphate <=> L-Histidinol phosphate. L-Histidinol phosphate + 2-Oxoglutarate <=> 3-(Imidazol-4-yl)-2-oxopropyl phosphate + L-Glutamate (R03243, EC 2.6.1.9). Catalysed by histidinol-phosphate aminotransferase: hisC (F0161_01530).
(8) L-Histidinol phosphate => L-Histidinol. L-Histidinol phosphate + H2O <=> L-Histidinol + Orthophosphate (R03013, EC 3.1.3.15). Catalysed by histidinol-phosphatase (PHP family): hisJ (F0161_01475).
(9) L-Histidinol => L-Histidinal. L-Histidinol + NAD+ <=> L-Histidinal + NADH + H+ (R03012, EC 1.1.1.23). Catalysed by histidinol dehydrogenase: hisD (F0161_01495).
(10) L-Histidinal => L-Histidine. L-Histidinal + H2O + NAD+ <=> L-Histidine + NADH + H+ (R01163, EC 1.1.1.23). Catalysed by histidinol dehydrogenase: hisD.

## Modules complete in this genome
* Histidine biosynthesis, PRPP => histidine (M00026)
